Vitamin E biosynthesis

Organism: Oryza meridionalis
Source: Plant Reactome R-OME-1119287; GO: vitamin E biosynthetic process (GO:0010189)

Inferred computationally, by protein orthology, from the curated rice pathway; names of forms and residue numbers follow that pathway's proteins.

Parent pathway: Cofactor biosyntheses

Steps in order:

Step 1: Conversion of HPP to HGTA
Inputs: HPP + O2
Outputs: CO2 + HGTA
Takes place in: cytosol
Catalyst: OMERI02G06000, 4-hydroxyphenylpyruvate dioxygenase activity (EC 1.13.11.27)
Where:
  HPP = 3-(4-hydroxyphenyl)pyruvate
  HGTA = homogentisate
Follows, from another pathway: Tyrosine aminotransferase (in tyrosine degradation I)
Leads to: step 2
Leads on, in another pathway, to: Homogentisate 1,2-dioxygenase (in tyrosine degradation I)

Step 2: Conversion of HGTA to MPBQ
Inputs: HGTA [chloroplast stroma] + phytyl-PP [chloroplast stroma]
Outputs: 2-methyl-6-phytyl-1,4-benzoquinone [chloroplast stroma] + CO2 [chloroplast] + PPi [chloroplast]
Catalyst: OMERI06G23420 [chloroplast inner membrane], homogentisate phytyltransferase activity (EC 2.5.1.115)
Where:
  phytyl-PP = (E)-3,7,11,15-tetramethylhexadec-2-en-1-yl diphosphate
  2-methyl-6-phytyl-1,4-benzoquinone = (R,R)-2-methyl-6-phytylhydroquinone
Leads to: step 3, step 6

Step 3: Conversion of MPBQ to DMPBQ
Inputs: 2-methyl-6-phytyl-1,4-benzoquinone + AdoMet
Outputs: 2,3-dimethyl-6-phytyl-1,4-benzoquinone + AdoHcy
Takes place in: chloroplast stroma
Catalyst: OMERI05G15930 [chloroplast inner membrane], methyltransferase activity (EC 2.1.1)
Where:
  AdoMet = S-adenosyl-L-methionine zwitterion
  2,3-dimethyl-6-phytyl-1,4-benzoquinone = (R,R)-2,3-dimethyl-6-phytylhydroquinone
  AdoHcy = S-adenosyl-L-homocysteine zwitterion
Leads to: step 4

Step 4: Conversion of DMPBQ to gamma-tocopherol
Inputs: 2,3-dimethyl-6-phytyl-1,4-benzoquinone
Outputs: gamma-tocopherol
Takes place in: chloroplast stroma
Leads to: step 5

Step 5: Conversion of gamma-tocopherol to alpha-tocopherol
Inputs: AdoMet + gamma-tocopherol
Outputs: AdoHcy + alpha-tocopherol
Takes place in: chloroplast stroma
Where:
  alpha-tocopherol = (R,R,R)-alpha-tocopherol

Step 6: Conversion of MPBQ to delta-tocopherol
Inputs: 2-methyl-6-phytyl-1,4-benzoquinone
Outputs: delta-tocopherol
Takes place in: chloroplast stroma
Catalyst: OMERI02G13050, tocopherol cyclase activity (EC 5.5.1.24)
Leads to: step 7

Step 7: Conversion of delta-tocopherol to beta-tocopherol
Inputs: delta-tocopherol + AdoMet
Outputs: beta-tocopherol + AdoHcy
Takes place in: chloroplast stroma
Catalyst: OMERI02G28110, tocopherol C-methyltransferase activity (EC 2.1.1.95)

Members (5): OMERI02G06000, OMERI02G13050, OMERI02G28110, OMERI05G15930, OMERI06G23420